Phylloquinone biosynthesis

Organism: Nelumbo nucifera
Source: Plant Reactome R-NNU-1119498; GO: phylloquinone biosynthetic process (GO:0042372)

Inferred computationally, by protein orthology, from the curated rice pathway; names of forms and residue numbers follow that pathway's proteins.

Part of: Cofactor biosyntheses

Steps:

(1) isochorismate synthase, plastid
Equation: CRSM → isochorismate
Takes place in: plastid stroma
Enzyme or catalyst: NNU_07204-RA, isochorismate synthase activity (EC 5.4.4.2)
Where:
  CRSM = chorismic acid
  isochorismate = isochorismic acid

Participating genes (1): NNU_07204-RA